EMBL GEMs Fenollaria massiliensis 9401234: Cell Envelope Biosynthesis
Organism: Fenollaria massiliensis 9401234
54 reactions and 20 genes.
The model file names no subsystems; reactions are grouped by the subsystem or pathway that their identifiers have in BiGG, VMH, KEGG or MetaCyc, so a group may be only a fragment of its pathway.

- 2 D-Alanine + ATP <-> ADP + D-Alanyl-D-alanine + H+ + Phosphate in the cytosol. D-alanine-D-alanine ligase (reversible) (EC 6.3.2.4), encoded by WP_019213780.1.
- D-Alanyl-D-alanine + ATP + UDP-N-acetylmuramoyl-L-alanyl-D-gamma-glutamyl-meso-2,6-diaminopimelate -> ADP + H+ + Phosphate + UDP-N-acetylmuramoyl-L-alanyl-D-glutamyl-meso-2,6-diaminopimeloyl-D-alanyl-D-alanine in the cytosol. UDP-N-acetylmuramoyl-L-alanyl-D-glutamyl-meso-2,6-diaminopimeloyl-D-alanyl-D-alanine synthetase (EC 6.3.2.10), encoded by WP_019213781.1.
- Undecaprenyl phosphate + UDP-N-acetylmuramoyl-L-alanyl-D-glutamyl-meso-2,6-diaminopimeloyl-D-alanyl-D-alanine -> Undecaprenyl-diphospho-N-acetylmuramoyl-L-alanyl-D-glutamyl-meso-2,6-diaminopimeloyl-D-alanyl-D-alanine + UMP in the cytosol. Phospho-N-acetylmuramoyl-pentapeptide-transferase (meso-2,6-diaminopimelate) (EC 2.7.8.13), encoded by WP_019213805.1.
- UDP-N-acetyl-D-glucosamine + Undecaprenyl-diphospho-N-acetylmuramoyl-L-alanyl-D-glutamyl-meso-2,6-diaminopimeloyl-D-alanyl-D-alanine -> H+ + Undecaprenyl-diphospho-N-acetylmuramoyl-(N-acetylglucosamine)-L-ala-D-glu-meso-2,6-diaminopimeloyl-D-ala-D-ala + UDP in the cytosol. UDP-N-acetylglucosamine-N-acetylmuramyl-(pentapeptide)pyrophosphoryl-undecaprenol N-acetylglucosamine transferase (EC 2.4.1.227), encoded by WP_019213802.1 or WP_019214016.1.
- Undecaprenyl-diphospho-N-acetylmuramoyl-(N-acetylglucosamine)-L-ala-D-glu-meso-2,6-diaminopimeloyl-D-ala-D-ala [cytosol] <-> Undecaprenyl-diphospho-N-acetylmuramoyl-(N-acetylglucosamine)-L-ala-D-glu-meso-2,6-diaminopimeloyl-D-ala-D-ala [extracellular space]. PBP substrate translocator, encoded by WP_019213800.1.
- Decanoyl-CoA (n-C10:0CoA) + H2O -> CoA + Decanoate (n-C10:0) + H+ in the cytosol. Fatty-acid-CoA thioesterase (decanoate) (EC 3.1.2.2), no gene assigned.
- Acyl carrier protein + ATP + Decanoate (n-C10:0) -> AMP + Decanoyl-ACP (n-C10:0ACP) + Diphosphate in the cytosol. Acyl-[acyl-carrier-protein] synthetase  (n-C10:0) (EC 6.2.1.20), no gene assigned.
- Decanoyl-ACP (n-C10:0ACP) + H+ + Malonyl-[acyl-carrier protein] -> 3-Oxododecanoyl-[acyl-carrier protein] + Acyl carrier protein + CO2 in the cytosol. 3-oxoacyl-[acyl-carrier-protein] synthase (n-C12:0) (EC 2.3.1.86), no gene assigned.
- 3-Oxododecanoyl-[acyl-carrier protein] + H+ + NADPH <-> (R)-3-Hydroxydodecanoyl-[acyl-carrier protein] + NADP+ in the cytosol. 3-oxoacyl-[acyl-carrier-protein] reductase (n-C12:0) (EC 2.3.1.86), encoded by WP_019214117.1.
- Acyl carrier protein + ATP + Tetradecanoate (n-C14:0) -> AMP + Myristoyl-ACP (n-C14:0ACP) + Diphosphate in the cytosol. Acyl-[acyl-carrier-protein] synthetase (n-C14:0) (EC 6.2.1.20), no gene assigned.
- Acyl carrier protein + ATP + Hexadecanoate (n-C16:0) -> AMP + Palmitoyl-ACP (n-C16:0ACP) + Diphosphate in the cytosol. Acyl-[acyl-carrier-protein] synthetase  (n-C16:0) (EC 6.2.1.20), no gene assigned.
- Acyl carrier protein + ATP + Hexadecenoate (n-C16:1) -> AMP + Cis-hexadec-9-enoyl-[acyl-carrier protein] (n-C16:1) + Diphosphate in the cytosol. Acyl-[acyl-carrier-protein] synthetase  (n-C16:1), no gene assigned.
- Acyl carrier protein + ATP + Octadecenoate (n-C18:1) -> AMP + Cis-octadec-11-enoyl-[acyl-carrier protein] (n-C18:1) + Diphosphate in the cytosol. Acyl-[acyl-carrier-protein] synthetase  (n-C18:1), no gene assigned.
- Acyl carrier protein + ATP + Octadecanoate (n-C18:0) -> AMP + Octadecanoyl-ACP (n-C18:0ACP) + Diphosphate in the cytosol. Acyl-[acyl-carrier-protein] synthetase  (n-C18:0) (EC 6.2.1.20), no gene assigned.
- Acyl carrier protein + ATP + Dodecanoate (n-C12:0) -> AMP + Dodecanoyl-ACP (n-C12:0ACP) + Diphosphate in the cytosol. Acyl-[acyl-carrier-protein] synthetase  (n-C12:0) (EC 6.2.1.), no gene assigned.
- H2O + Tetradecanoyl-CoA (n-C14:0CoA) -> CoA + H+ + Tetradecanoate (n-C14:0) in the cytosol. Fatty-acid-CoA thioesterase (tetradecanoate) (EC 3.1.2.2), no gene assigned.
- H2O + Palmitoyl-CoA (n-C16:0CoA) -> CoA + H+ + Hexadecanoate (n-C16:0) in the cytosol. Fatty-acid-CoA thioesterase (hexadecanoate) (EC 3.1.2.22), no gene assigned.
- H2O + Octadecenoyl-CoA (n-C18:1CoA) -> CoA + H+ + Octadecenoate (n-C18:1) in the cytosol. Fatty-acid-CoA thioesterase (octadecenoate), no gene assigned.
- ATP [cytosol] + CoA [cytosol] + H+ [periplasm] + Tetradecenoate (n-C14:1) [periplasm] -> AMP [cytosol] + H+ [cytosol] + Diphosphate [cytosol] + Tetradecenoyl-CoA (n-C14:1CoA) [cytosol]. Fatty-acid-CoA ligase (tetradecenoate transport via vectoral Co-A coupling), no gene assigned.
- ATP [cytosol] + CoA [cytosol] + H+ [periplasm] + Hexadecenoate (n-C16:1) [periplasm] -> AMP [cytosol] + H+ [cytosol] + Hexadecenoyl-CoA (n-C16:1CoA) [cytosol] + Diphosphate [cytosol]. Fatty-acid-CoA ligase (hexadecenoate transport via vectoral Co-A coupling), no gene assigned.
- H2O + Hexadecenoyl-CoA (n-C16:1CoA) -> CoA + H+ + Hexadecenoate (n-C16:1) in the cytosol. Fatty-acid-CoA thioesterase (hexadecenoate), no gene assigned.
- ATP [cytosol] + CoA [cytosol] + H+ [periplasm] + Octadecanoate (n-C18:0) [periplasm] -> AMP [cytosol] + H+ [cytosol] + Diphosphate [cytosol] + Stearoyl-CoA (n-C18:0CoA) [cytosol]. Fatty-acid-CoA ligase (octadecanoate transport via vectoral Co-A coupling), no gene assigned.
- ATP [cytosol] + CoA [cytosol] + H+ [periplasm] + Octanoate (n-C8:0) [periplasm] -> AMP [cytosol] + H+ [cytosol] + Octanoyl-CoA (n-C8:0CoA) [cytosol] + Diphosphate [cytosol]. Fatty-acid-CoA ligase (octanoate transport via vectoral Co-A coupling), no gene assigned.
- H2O + Octanoyl-CoA (n-C8:0CoA) -> CoA + H+ + Octanoate (n-C8:0) in the cytosol. Fatty-acid-CoA thioesterase (octanoate), no gene assigned.
- Acetyl-CoA + D-Glucosamine 1-phosphate -> N-Acetyl-D-glucosamine 1-phosphate + CoA + H+ in the cytosol. Glucosamine-1-phosphate N-acetyltransferase (EC 2.3.1.157), encoded by WP_019213644.1.
- N-Acetyl-D-glucosamine 1-phosphate + H+ + UTP -> Diphosphate + UDP-N-acetyl-D-glucosamine in the cytosol. UDP-N-acetylglucosamine diphosphorylase (EC 2.7.7.23), encoded by WP_019213644.1.
- Phosphoenolpyruvate + UDP-N-acetyl-D-glucosamine -> Phosphate + UDP-N-acetyl-3-O-(1-carboxyvinyl)-D-glucosamine in the cytosol. UDP-N-acetylglucosamine 1-carboxyvinyltransferase (EC 2.5.1.7), encoded by WP_019214374.1.
- H+ + NADPH + UDP-N-acetyl-3-O-(1-carboxyvinyl)-D-glucosamine -> NADP+ + UDP-N-acetylmuramate in the cytosol. UDP-N-acetylenolpyruvoylglucosamine reductase (EC 1.3.1.98), encoded by WP_019213913.1.
- L-Alanine + ATP + UDP-N-acetylmuramate -> ADP + H+ + Phosphate + UDP-N-acetylmuramoyl-L-alanine in the cytosol. UDP-N-acetylmuramoyl-L-alanine synthetase (EC 6.3.2.8), encoded by WP_019214840.1.
- ATP + D-Glutamate + UDP-N-acetylmuramoyl-L-alanine -> ADP + H+ + Phosphate + UDP-N-acetylmuramoyl-L-alanyl-D-glutamate in the cytosol. UDP-N-acetylmuramoyl-L-alanyl-D-glutamate synthetase (EC 6.3.2.9), encoded by WP_019213804.1.
- Meso-2,6-Diaminoheptanedioate + ATP + UDP-N-acetylmuramoyl-L-alanyl-D-glutamate -> ADP + H+ + Phosphate + UDP-N-acetylmuramoyl-L-alanyl-D-gamma-glutamyl-meso-2,6-diaminopimelate in the cytosol. UDP-N-acetylmuramoyl-L-alanyl-D-glutamyl-meso-2,6-diaminopimelate synthetase (EC 6.3.2.13), encoded by WP_019214022.1.
- CTP + D-Glucose 1-phosphate + H+ <-> Diphosphate + CDP-glucose in the cytosol. Alpha-D-glucose cytidylyltransferase (EC 2.7.7.33), no gene assigned.
- CDP-glucose -> H2O + CDP-4-dehydro-6-deoxy-D-glucose in the cytosol. CDP glucose 4 6 dehydratase (EC 4.2.1.45), no gene assigned.
- H+ + NADH + CDP-4-dehydro-6-deoxy-D-glucose -> H2O + NAD+ + CDP-4-dehydro-3-6-dideoxy-D-glucose in the cytosol. CDP 4 dehydro 6 deoxyglucose reductase, no gene assigned.
- H+ + NADH + CDP-4-dehydro-3-6-dideoxy-D-glucose -> NAD+ + CDP-abequose in the cytosol. CDP abequose synthase, no gene assigned.
- DTTP + D-Glucose 1-phosphate + H+ -> DTDPglucose + Diphosphate in the cytosol. Glucose-1-phosphate thymidylyltransferase (EC 2.7.7.24), no gene assigned.
- DTDPglucose -> DTDP-4-dehydro-6-deoxy-D-glucose + H2O in the cytosol. DTDPglucose 4,6-dehydratase (EC 4.2.1.46), no gene assigned.
- DTDP-4-dehydro-6-deoxy-D-glucose -> DTDP-4-dehydro-6-deoxy-L-mannose in the cytosol. DTDP-4-dehydrorhamnose 3,5-epimerase (EC 5.1.3.13), no gene assigned.
- DTDP-4-dehydro-6-deoxy-L-mannose + H+ + NADPH -> DTDP-L-rhamnose + NADP+ in the cytosol. DTDP-4-dehydrorhamnose reductase (EC 1.1.1.133), no gene assigned.
- D-Glucose 1-phosphate + H+ + UTP -> Diphosphate + UDPglucose in the cytosol. UTP-glucose-1-phosphate uridylyltransferase (irreversible) (EC 2.7.7.9), encoded by WP_019215062.1.
- D-Fructose 6-phosphate + L-Glutamine -> D-Glucosamine 6-phosphate + L-Glutamate in the cytosol. Glutamine-fructose-6-phosphate transaminase (EC 2.6.1.16), encoded by WP_019215061.1.
- D-Glucosamine 1-phosphate <-> D-Glucosamine 6-phosphate in the cytosol. Phosphoglucosamine mutase (EC 5.4.2.10), encoded by WP_019214566.1.
- D-Glutamate <-> L-Glutamate in the cytosol. Glutamate racemase (EC 5.1.1.3), encoded by WP_084691400.1.
- GDP + H+ + D-Mannose 1-phosphate -> GDP-D-mannose + Phosphate in the cytosol. Mannose-1-phosphate guanylyltransferase (GDP) (EC 2.7.7.22), no gene assigned.
- Two linked disacharide pentapeptide murein units (uncrosslinked, middle of chain) -> D-Alanine + Two disacharide linked murein units, pentapeptide crosslinked tetrapeptide (A2pm->D-ala) (middle of chain) in the extracellular space. Murein crosslinking transpeptidase 1A:(A2pm->D-ala) (periplasm), encoded by WP_019213677.1.
- H2O + Two disacharide linked murein units, pentapeptide crosslinked tetrapeptide (A2pm->D-ala) (middle of chain) -> D-Alanine + Two disacharide linked murein units, tetrapeptide corsslinked tetrapeptide (A2pm->D-ala) (middle of chain) in the extracellular space. Murein D,D-carboxypeptidase (murein5px4p) (periplasm) (EC 3.4.16.4), encoded by WP_084691351.1.
- Three linked disacharide pentapeptide murein units (uncrosslinked, middle of chain) -> 2 D-Alanine + Three disacharide linked murein units (pentapeptide crosslinked tetrapeptide (A2pm->D-ala) tetrapeptide corsslinked tetrapeptide (A2pm->D-ala)) (middle of chain) in the extracellular space. Murein crosslinking transpeptidase 1A:(A2pm->D-ala) (periplasm), encoded by WP_019213677.1.
- H2O + Three disacharide linked murein units (pentapeptide crosslinked tetrapeptide (A2pm->D-ala) tetrapeptide corsslinked tetrapeptide (A2pm->D-ala)) (middle of chain) -> D-Alanine + Three disacharide linked murein units (tetrapeptide crosslinked tetrapeptide (A2pm->D-ala) & tetrapeptide corsslinked tetrapeptide (A2pm->D-ala)) (middle of chain) in the extracellular space. Murein D,D-carboxypeptidase (murein5px4px4p) (periplasm) (EC 3.4.16.4), encoded by WP_084691351.1.
- H2O + Two linked disacharide pentapeptide murein units (uncrosslinked, middle of chain) -> D-Alanine + Two linked disacharide pentapeptide and tetrapeptide murein units (uncrosslinked, middle of chain) in the extracellular space. Murein D,D-carboxypeptidase (murein5p5p) (periplasm) (EC 3.4.16.4), encoded by WP_084691351.1.
- H2O + Two linked disacharide pentapeptide and tetrapeptide murein units (uncrosslinked, middle of chain) -> D-Alanine + Two linked disacharide tetrapeptide murein units (uncrosslinked, middle of chain) in the extracellular space. Murein D,D-carboxypeptidase (murein5p4p) (periplasm) (EC 3.4.16.4), encoded by WP_084691351.1.
- H2O + Two linked disacharide pentapeptide and tripeptide murein units (uncrosslinked, middle of chain) -> D-Alanine + Two linked disacharide tetrapeptide and tripeptide murein units (uncrosslinked, middle of chain) in the extracellular space. Murein D,D-carboxypeptidase (murein5p3p) (periplasm) (EC 3.4.16.4), encoded by WP_084691351.1.
- Acetyl-CoA + Undecaprenyl diphosphate galactose-rhamnose-mannose-abequose -> CoA + Undecaprenyl diphosphate galactose-rhamnose-mannose-abequose-acetyl in the cytosol. O-antigen Acetyl-Transferase, no gene assigned.
- H2O + Undecaprenyl diphosphate -> H+ + Phosphate + Undecaprenyl phosphate in the cytosol. Undecaprenyl-diphosphatase, encoded by WP_019213704.1.
- H2O + Undecaprenyl diphosphate -> H+ + Phosphate + Undecaprenyl phosphate in the extracellular space. Undecaprenyl-diphosphatase (periplasm), encoded by WP_019213704.1.